Organism: Armillaria solidipes. Proteins placed by automatic annotation (unreviewed entries).

Other members. Genes: ARMSODRAFT_951242 (A0A2H3CEG1)

Pathway: IMP biosynthesis via salvage pathway (purine metabolism) in Armillaria solidipes.
